Biosynthesis of unsaturated fatty acids - Ostreococcus tauri
KEGG pathway ota01040
Organism: Ostreococcus tauri (Eukaryotes > Plants > Green algae > Mamiellophyceae)
The steps and any description are KEGG's general ones. This genome's genes are matched to them by orthology.
Class: Metabolism > Lipid metabolism

[beta-Oxidation, peroxisome, VLCFA (module M00861, partly present)]
(1) (6Z,9Z,12Z,15Z,18Z,21Z)-Tetracosahexaenoyl-CoA => (2E,6Z,9Z,12Z,15Z,18Z,21Z)-Tetracosaheptaenoyl-CoA. (6Z,9Z,12Z,15Z,18Z,21Z)-Tetracosahexaenoyl-CoA + Oxygen <=> (2E,6Z,9Z,12Z,15Z,18Z,21Z)-Tetracosaheptaenoyl-CoA + Hydrogen peroxide (R07934, EC 1.3.3.6). Catalysed by acyl-CoA oxidase: OT_ostta01g02650, OT_ostta12g02310.
(2) (2E,6Z,9Z,12Z,15Z,18Z,21Z)-Tetracosaheptaenoyl-CoA => (3R,6Z,9Z,12Z,15Z,18Z,21Z)-3-Hydroxytetracosahexaenoyl-CoA. Reaction R07935. No gene is listed for this step.
(3) (3R,6Z,9Z,12Z,15Z,18Z,21Z)-3-Hydroxytetracosahexaenoyl-CoA => (6Z,9Z,12Z,15Z,18Z,21Z)-3-Oxotetracosahexaenoyl-CoA. Reaction R07936. No gene is listed for this step.
(4) (6Z,9Z,12Z,15Z,18Z,21Z)-3-Oxotetracosahexaenoyl-CoA => (4Z,7Z,10Z,13Z,16Z,19Z)-Docosahexaenoyl-CoA. (4Z,7Z,10Z,13Z,16Z,19Z)-Docosahexaenoyl-CoA + Acetyl-CoA <=> CoA + (6Z,9Z,12Z,15Z,18Z,21Z)-3-Oxotetracosahexaenoyl-CoA (R07937, EC 2.3.1.16). Catalysed by acetyl-CoA acyltransferase 1: OT_ostta06g04450.
(5) New starting compound: (6Z,9Z,12Z,15Z,18Z)-Tetracosapentaenoyl-CoA => (2E,6Z,9Z,12Z,15Z,18Z)-Tetracosahexaenoyl-CoA. (6Z,9Z,12Z,15Z,18Z)-Tetracosapentaenoyl-CoA + Oxygen <=> (2E,6Z,9Z,12Z,15Z,18Z)-Tetracosahexaenoyl-CoA + Hydrogen peroxide (R07950, EC 1.3.3.6). Catalysed by acyl-CoA oxidase: OT_ostta01g02650, OT_ostta12g02310.
(6) (2E,6Z,9Z,12Z,15Z,18Z)-Tetracosahexaenoyl-CoA => (3R,6Z,9Z,12Z,15Z,18Z)-3-Hydroxytetracosapentaenoyl-CoA. Reaction R07951. No gene is listed for this step.
(7) (3R,6Z,9Z,12Z,15Z,18Z)-3-Hydroxytetracosapentaenoyl-CoA => (6Z,9Z,12Z,15Z,18Z)-3-Oxotetracosapentaenoyl-CoA. Reaction R07952. No gene is listed for this step.
(8) (6Z,9Z,12Z,15Z,18Z)-3-Oxotetracosapentaenoyl-CoA => (4Z,7Z,10Z,13Z,16Z)-Docosapentaenoyl-CoA. (4Z,7Z,10Z,13Z,16Z)-Docosapentaenoyl-CoA + Acetyl-CoA <=> CoA + (6Z,9Z,12Z,15Z,18Z)-3-Oxotetracosapentaenoyl-CoA (R07953, EC 2.3.1.16). Catalysed by acetyl-CoA acyltransferase 1: OT_ostta06g04450.

[Further reactions]
  Octadecanoyl-[acyl-carrier protein] => Oleoyl-[acyl-carrier protein]. Octadecanoyl-[acyl-carrier protein] + 2 Reduced ferredoxin + Oxygen + 2 H+ <=> Oleoyl-[acyl-carrier protein] + 2 Oxidized ferredoxin + 2 H2O (R03370, EC 1.14.19.2). Catalysed by acyl-[acyl-carrier protein] desaturase: OT_ostta04g03510.
  3-Hydroxyoctadecanoyl-CoA => (2E)-Octadecenoyl-CoA. 3-Hydroxyoctadecanoyl-CoA <=> (2E)-Octadecenoyl-CoA + H2O (R07760, EC 4.2.1.134). Catalysed by very-long-chain (3R)-3-hydroxyacyl-CoA dehydratase: OT_ostta05g03730, OT_ostta13g02530.
  NADPH + H+ + (2E)-Octadecenoyl-CoA => Stearoyl-CoA. (2E)-Octadecenoyl-CoA + NADPH + H+ <=> Stearoyl-CoA + NADP+ (R07761, EC 1.3.1.93). Catalysed by very-long-chain enoyl-CoA reductase: OT_ostta03g04210.
  Stearoyl-CoA => Oleoyl-CoA. Stearoyl-CoA + 2 Ferrocytochrome b5 + Oxygen + 2 H+ <=> Oleoyl-CoA + 2 Ferricytochrome b5 + 2 H2O (R02222, EC 1.14.19.1). Catalysed by stearoyl-CoA desaturase (Delta-9 desaturase): OT_ostta17g02010.
  Linoleoyl-CoA => gamma-Linolenoyl-CoA. Linoleoyl-CoA + 2 Ferrocytochrome b5 + Oxygen + 2 H+ <=> gamma-Linolenoyl-CoA + 2 Ferricytochrome b5 + 2 H2O (R03814, EC 1.14.19.3). Catalysed by acyl-CoA 6-desaturase (Delta-6 desaturase): OT_ostta13g01040.
  (9Z,12Z,15Z)-Octadecatrienoyl-CoA => (6Z,9Z,12Z,15Z)-Octadecatetraenoyl-CoA. (9Z,12Z,15Z)-Octadecatrienoyl-CoA + 2 Ferrocytochrome b5 + Oxygen + 2 H+ <=> (6Z,9Z,12Z,15Z)-Octadecatetraenoyl-CoA + 2 Ferricytochrome b5 + 2 H2O (R07933, EC 1.14.19.3). Catalysed by acyl-CoA 6-desaturase (Delta-6 desaturase): OT_ostta13g01040.
  Oleoyl-CoA => (6Z,9Z)-Octadecadienoyl-CoA. Oleoyl-CoA + 2 Ferrocytochrome b5 + Oxygen + 2 H+ <=> (6Z,9Z)-Octadecadienoyl-CoA + 2 Ferricytochrome b5 + 2 H2O (R12167, EC 1.14.19.3). Catalysed by acyl-CoA 6-desaturase (Delta-6 desaturase): OT_ostta13g01040.
  (9Z,12Z,15Z,18Z,21Z)-Tetracosapentaenoyl-CoA => (6Z,9Z,12Z,15Z,18Z,21Z)-Tetracosahexaenoyl-CoA. (9Z,12Z,15Z,18Z,21Z)-Tetracosapentaenoyl-CoA + 2 Ferrocytochrome b5 + Oxygen + 2 H+ <=> (6Z,9Z,12Z,15Z,18Z,21Z)-Tetracosahexaenoyl-CoA + 2 Ferricytochrome b5 + 2 H2O (R11110, EC 1.14.19.3). Catalysed by acyl-CoA 6-desaturase (Delta-6 desaturase): OT_ostta13g01040.
  (9Z,12Z,15Z,18Z)-Tetracosatetraenoyl-CoA => (6Z,9Z,12Z,15Z,18Z)-Tetracosapentaenoyl-CoA. (9Z,12Z,15Z,18Z)-Tetracosatetraenoyl-CoA + 2 Ferrocytochrome b5 + Oxygen + 2 H+ <=> (6Z,9Z,12Z,15Z,18Z)-Tetracosapentaenoyl-CoA + 2 Ferricytochrome b5 + 2 H2O (R11111, EC 1.14.19.3). Catalysed by acyl-CoA 6-desaturase (Delta-6 desaturase): OT_ostta13g01040.
  Icosenoyl-CoA => (8Z,11Z)-Icosadienoyl-CoA. Icosenoyl-CoA + 2 Ferrocytochrome b5 + Oxygen + 2 H+ <=> (8Z,11Z)-Icosadienoyl-CoA + 2 Ferricytochrome b5 + 2 H2O (R12168, EC 1.14.19.3). Catalysed by acyl-CoA 6-desaturase (Delta-6 desaturase): OT_ostta13g01040.
  (11Z,14Z,17Z)-Icosatrienoyl-CoA => (8Z,11Z,14Z,17Z)-Icosatetraenoyl-CoA. (11Z,14Z,17Z)-Icosatrienoyl-CoA + 2 Ferrocytochrome b5 + Oxygen + 2 H+ <=> (8Z,11Z,14Z,17Z)-Icosatetraenoyl-CoA + 2 Ferricytochrome b5 + 2 H2O (R12170, EC 1.14.19.3). Catalysed by acyl-CoA 6-desaturase (Delta-6 desaturase): OT_ostta13g01040.
  (11Z,14Z)-Icosadienoyl-CoA => 8,11,14-Eicosatrienoyl-CoA. (11Z,14Z)-Icosadienoyl-CoA + 2 Ferrocytochrome b5 + Oxygen + 2 H+ <=> 8,11,14-Eicosatrienoyl-CoA + 2 Ferricytochrome b5 + 2 H2O (R12171, EC 1.14.19.3). Catalysed by acyl-CoA 6-desaturase (Delta-6 desaturase): OT_ostta13g01040.
  Palmitoyl-CoA => Sapienoyl-CoA. Palmitoyl-CoA + 2 Ferrocytochrome b5 + Oxygen + 2 H+ <=> Sapienoyl-CoA + 2 Ferricytochrome b5 + 2 H2O (R12172, EC 1.14.19.3). Catalysed by acyl-CoA 6-desaturase (Delta-6 desaturase): OT_ostta13g01040.
  Palmitoyl-CoA => Palmitoleoyl-CoA. Palmitoyl-CoA + 2 Ferrocytochrome b5 + Oxygen + 2 H+ <=> Palmitoleoyl-CoA + 2 Ferricytochrome b5 + 2 H2O (R12173, EC 1.14.19.1). Catalysed by stearoyl-CoA desaturase (Delta-9 desaturase): OT_ostta17g02010.

[Other genes on the map]
  OT_ostta09g02530: GNS1/SUR4 membrane protein [K10249; EC 2.3.1.199]
  OT_ostta02g00200: GNS1/SUR4 membrane protein [K10249; EC 2.3.1.199]
